EMBL GEMs Nocardioides alkalitolerans DSM 16699: Fructose and mannose metabolism
Organism: Nocardioides alkalitolerans DSM 16699
3 reactions and 2 genes.
The model file names no subsystems; reactions are grouped by the subsystem or pathway that their identifiers have in BiGG, VMH, KEGG or MetaCyc, so a group may be only a fragment of its pathway.

1. Mannose 1 phosphate guanylyltransferase, EC 2.7.7.13
   GTP + H+ + D-Mannose 1-phosphate → GDP-D-mannose + Diphosphate  (cytosol)
   Genes: WP_028471662.1

2. L-rhamnose transport via proton symport
   H+ [extracellular space] + L-Rhamnose [extracellular space] → H+ [cytosol] + L-Rhamnose [cytosol]

3. D sorbitol dehydrogenase  D fructose producing, EC 1.1.1.15
   NAD+ + D-Sorbitol → D-Fructose + H+ + NADH  (cytosol)
   Genes: WP_052336861.1